# Starch and sucrose metabolism - Shigella boydii CDC 3083-94 (serotype 18)
KEGG pathway sbc00500
Organism: Shigella boydii CDC 3083-94 (serotype 18) (Prokaryotes > Bacteria > Enterobacteria > Shigella)
Derived from the reference map by orthology, which does not show that the pathway is active here.
Class: Metabolism > Carbohydrate metabolism

[Glycogen biosynthesis, glucose-1P => glycogen/starch (module M00854, complete in this genome)]
(1) D-Glucose 1-phosphate => UDP-glucose. UTP + D-Glucose 1-phosphate <=> Diphosphate + UDP-glucose (R00289, EC 2.7.7.9). Catalysed by UTP--glucose-1-phosphate uridylyltransferase: galF (SbBS512_E1191), galU (SbBS512_E1401).
(2) UDP-glucose => Amylose. Reaction R00292. No gene is listed for this step.
(3) From the substrate of step 1: D-Glucose 1-phosphate => ADP-glucose. ATP + D-Glucose 1-phosphate <=> Diphosphate + ADP-glucose (R00948, EC 2.7.7.27). Catalysed by glucose-1-phosphate adenylyltransferase: glgC (SbBS512_E3894).
(4) ADP-glucose => Amylose. ADP-glucose + Amylose <=> ADP + Amylose (R02421, EC 2.4.1.21). Catalysed by starch synthase: glgA (SbBS512_E3895).
(5) Amylose <=> Starch (R02110, EC 2.4.1.18). Catalysed by 1,4-alpha-glucan branching enzyme: glgB (SbBS512_E3892).

[Glycogen degradation, glycogen => glucose-6P (module M00855, complete in this genome)]
(1) Starch => D-Glucose 1-phosphate. Starch + Orthophosphate <=> Amylose + D-Glucose 1-phosphate (R02111, EC 2.4.1.1). Catalysed by glycogen phosphorylase: malP (SbBS512_E3798), glgP (SbBS512_E3896); 4-alpha-glucanotransferase: malQ (SbBS512_E3797); glycogen debranching enzyme: glgX (SbBS512_E3893).
(2) D-Glucose 1-phosphate <=> D-Glucose 6-phosphate (R08639, EC 5.4.2.2). Catalysed by phosphoglucomutase: pgm (SbBS512_E0562).

[Further reactions]
  D-Glucose => D-Glucose 6-phosphate. ATP + D-Glucose <=> ADP + D-Glucose 6-phosphate (R00299, EC 2.7.1.2). Catalysed by glucokinase: glk (SbBS512_E2757).
  alpha,alpha-Trehalose => D-Glucose. alpha,alpha-Trehalose + H2O <=> 2 D-Glucose (R00010, EC 3.2.1.28). Catalysed by alpha,alpha-trehalase: treF (SbBS512_E3922).
  D-Glucose 6-phosphate <=> D-Fructose 6-phosphate (R00771, EC 5.3.1.9). Catalysed by glucose-6-phosphate isomerase: pgi (SbBS512_E4530).
  UDP-glucose + D-Glucose 6-phosphate => alpha,alpha'-Trehalose 6-phosphate. UDP-glucose + alpha-D-Glucose 6-phosphate <=> UDP + alpha,alpha'-Trehalose 6-phosphate (R02737, EC 2.4.1.15). Catalysed by trehalose 6-phosphate synthase: otsA (SbBS512_E1021).
  alpha,alpha'-Trehalose 6-phosphate => D-Glucose + D-Glucose 6-phosphate. H2O + alpha,alpha'-Trehalose 6-phosphate <=> D-Glucose + D-Glucose 6-phosphate (R00837, EC 3.2.1.93). Catalysed by trehalose-6-phosphate hydrolase: treC (SbBS512_E4844).
  alpha,alpha'-Trehalose 6-phosphate => alpha,alpha-Trehalose. alpha,alpha'-Trehalose 6-phosphate + H2O <=> alpha,alpha-Trehalose + Orthophosphate (R02778, EC 3.1.3.12). Catalysed by trehalose 6-phosphate phosphatase: otsB (SbBS512_E1022).
  alpha,alpha-Trehalose => alpha,alpha'-Trehalose 6-phosphate. alpha,alpha-Trehalose + Protein N(pi)-phospho-L-histidine <=> alpha,alpha'-Trehalose 6-phosphate + Protein histidine (R02780, EC 2.7.1.201). Catalysed by sugar PTS system EIIA component: crr (SbBS512_E2763); trehalose PTS system EIIBC or EIIBCA component: treB (SbBS512_E4843).
  Cellobiose => D-Glucose. Cellobiose + H2O <=> 2 D-Glucose (R00306, EC 3.2.1.21). Catalysed by beta-glucosidase: bglX (SbBS512_E0841).
  Cellobiose => 6-Phospho-beta-D-glucosyl-(1,4)-D-glucose. Protein N(pi)-phospho-L-histidine + Cellobiose <=> Protein histidine + 6-Phospho-beta-D-glucosyl-(1,4)-D-glucose (R11172, EC 2.7.1.205). Catalysed by cellobiose PTS system EIIA component: SbBS512_E1978; cellobiose PTS system EIIB component: chbB (SbBS512_E1982); cellobiose PTS system EIIC component: SbBS512_E1979.
  6-Phospho-beta-D-glucosyl-(1,4)-D-glucose => D-Glucose 6-phosphate + D-Glucose. 6-Phospho-beta-D-glucosyl-(1,4)-D-glucose + H2O <=> D-Glucose + D-Glucose 6-phosphate (R00839, EC 3.2.1.86). Catalysed by 6-phospho-beta-glucosidase: bglA (SbBS512_E3322), ascB (SbBS512_E3160).
  Cellodextrin => Cellobiose + D-Glucose. Cellodextrin + (n-2) H2O <=> (n-2) D-Glucose + Cellobiose (R02887, EC 3.2.1.21). Catalysed by beta-glucosidase: bglX.
  Starch <=> Dextrin + Maltose (R02112, EC 3.2.1.1). Catalysed by alpha-amylase: amyA (SbBS512_E1057), malS (SbBS512_E3951).
  Maltose => Maltose 6'-phosphate. Protein N(pi)-phospho-L-histidine + Maltose <=> Protein histidine + Maltose 6'-phosphate (R04111, EC 2.7.1.208). Catalysed by alpha-glucoside PTS system EIICB component: SbBS512_E4237; sugar PTS system EIIA component: crr; maltose/glucose PTS system EIICB component: malX (SbBS512_E1809).
  Maltose => D-Glucose + Amylose. Amylose + n D-Glucose <=> n Maltose (R05196, EC 2.4.1.25). Catalysed by 4-alpha-glucanotransferase: malQ.
  Maltodextrin => Maltose. Maltodextrin + H2O <=> Maltose (R11262, EC 3.2.1.1). Catalysed by alpha-amylase: amyA, malS.
  D-Fructose => D-Fructose 6-phosphate. ATP + D-Fructose <=> ADP + D-Fructose 6-phosphate (R00760, EC 2.7.1.4). Catalysed by fructokinase: SbBS512_E0313.
  Sucrose <=> D-Fructose + D-Glucose 1-phosphate. Sucrose + Orthophosphate <=> D-Fructose + D-Glucose 1-phosphate (R00803, EC 2.4.1.7). Catalysed by sucrose phosphorylase: SbBS512_E1549.
  UDP-glucose => Cellulose. UDP-glucose + Cellulose <=> UDP + Cellulose (R02889, EC 2.4.1.12). Catalysed by cellulose synthase (UDP-forming): bcsA (SbBS512_E3939).
  beta-D-Glucoside => D-Glucose. beta-D-Glucoside + H2O <=> D-Glucose + ROH (R03527, EC 3.2.1.21). Catalysed by beta-glucosidase: bglX.

[Modules complete in this genome]
  Glycogen degradation, glycogen => glucose-6P (M00855)
  Glycogen biosynthesis, glucose-1P => glycogen/starch (M00854)
